Organism: Mus musculus (translated from human by orthology)

Regulation collected from pathway and interaction resources:
- Src (Proto-oncogene tyrosine-protein kinase Src) inhibits (majority of sources) or activates [this gene product] [Adhesome, BEL-Large-Corpus, CA1, Cui2007, HPRD, HPRD-phos, InnateDB, KEGG, KEGG-MEDICUS, NetworKIN, PhosphoPoint, PhosphoSite, REACH, RLIMS-P, SIGNOR, Sparser, Wang, dbPTM, iPTMnet, phosphoELM; PMID 11389697, 7680654, 9683637, 9748248, 10921917, 16497976, 17016520, 17287340, 17389395, 18088087, 18491316, 18669648, 18707149, 19413330, 20068231, 12522270, 15169891, 15592455, 17570479, 16212419, 12601080, 16162656, 17292556, 19273217, 19419567, 22761768, 22823952, 22952866, 24465712, 24675741, 25077552, 25682866, 26142315, 27009365, 27603901, 27758765, 28522963, 28769876, 29172953, 29515177, 32498343, 19534553, 19690332]
- Fer (Tyrosine-protein kinase Fer) activates [this gene product] [HPRD, HPRD-phos, NCI-PID, PhosphoPoint, PhosphoSite, Sparser, Wang, iPTMnet, phosphoELM; PMID 10921917, 16497976, 17016520, 17287340, 17389395, 18088087, 18491316, 18669648, 18707149, 19413330, 20068231, 9748248, 9722593, 12522270, 15169891, 15592455, 16176974, 29172953]
- Pak1 activates [this gene product] [Adhesome, HPRD, InnateDB, PhosphoSite, REACH, RLIMS-P, Reactome, SIGNOR, SPIKE, Sparser, Wang, iPTMnet, phosphoELM; PMID 12453877, 16854367, 18344974, 24859002, 30562756, 20444238, 21079800, 26490115, 27135389, 29152154, 29172953]
- Ptk2b (Protein-tyrosine kinase 2-beta) activates [this gene product] [PhosphoNetworks, PhosphoSite, REACH, SIGNOR, Sparser, Wang; PMID 18387954, 21696810, 24465712, 25077552, 25198505, 25682866, 29133485, 29643476, 30837395, 34088320, 9748248]
- Cdk2 (Cyclin-dependent kinase 2) acts on [this gene product] [HPRD, NetworKIN, PhosphoSite, iPTMnet, phosphoELM; PMID 17570479, 10537323, 20444238, 21079800, 21856159, 24188565, 24867096, 26490115, 27363897]
- Mapk3 (Mitogen-activated protein kinase 3) activates [this gene product] [HPRD, PhosphoNetworks, PhosphoSite, SIGNOR, iPTMnet, phosphoELM; PMID 10537323, 15144186, 16964243, 17081983, 18088087, 20444238, 21079800]
- Syk (Tyrosine-protein kinase SYK) activates [this gene product] [Adhesome, BioGRID, HPRD, InnateDB, Lit-BM-17, PhosphoPoint, PhosphoSite, REACH, SPIKE, Sparser, Wang; PMID 10438543, 11389697, 8636079, 25241761, 27758765, 28306714, 16189514]
- Prkd1 (Serine/threonine-protein kinase D1) inhibits [this gene product] [HPRD, PhosphoSite, REACH, RLIMS-P, SIGNOR, Sparser, iPTMnet; PMID 19038333, 20363754, 21680539, 26490115, 29152154, 31727638]
- Prkd3 (Serine/threonine-protein kinase D3) acts on [this gene product] [PhosphoSite; PMID 19038333, 20363754, 24753582, 27179075, 31727638]
- Hdac6 (Protein deacetylase HDAC6) activates [this gene product] [HINT, IntAct, SPIKE; PMID 17643370, 21220424, 21847094, 33961781]
- Map2k1 (Dual specificity mitogen-activated protein kinase kinase 1) acts on [this gene product] [PhosphoSite; PMID 10537323, 15144186, 15302935, 17081983]
- Mapk1 (Mitogen-activated protein kinase 1) activates [this gene product] [Adhesome, HPRD, NetworKIN, PhosphoNetworks, PhosphoSite, SIGNOR, Wang, iPTMnet, phosphoELM; PMID 22514278, 17570479, 20444238, 21079800]
- Abl1 (Tyrosine-protein kinase ABL1) activates [this gene product] [HPRD, PhosphoSite, RLIMS-P, SIGNOR, SPIKE, iPTMnet, phosphoELM; PMID 20861316, 17306540, 20841568]
- Fgfr1 (Fibroblast growth factor receptor 1) inhibits [this gene product] [HPRD, PhosphoNetworks, PhosphoPoint, PhosphoSite, SIGNOR, iPTMnet, phosphoELM; PMID 12601080, 15592455, 15951569]
- Pak3 (Serine/threonine-protein kinase PAK 3) activates [this gene product] [REACH, Reactome, Sparser, Wang, phosphoELM; PMID 16854367, 26490115, 29152154]
- Ptpn1 (Tyrosine-protein phosphatase non-receptor type 1) activates [this gene product] [Adhesome, DEPOD, REACH, SIGNOR, SPIKE; PMID 18387954, 18515860, 27824079]
- Abl2 activates [this gene product] [SPIKE, iPTMnet; PMID 17306540, 20841568]
- Acta1 (Actin, alpha skeletal muscle) activates [this gene product] [HPRD, Wang; PMID 11018051, 7680654]
- Actb (Actin, cytoplasmic 1) activates [this gene product] [Adhesome, KEGG, Wang; PMID 11018051, 7680654]
- Cttnbp2 (Cortactin-binding protein 2) activates [this gene product] [HPRD, SIGNOR; PMID 9813110, 22262902]
- Fyn (Tyrosine-protein kinase Fyn) activates [this gene product] [PhosphoNetworks, PhosphoSite, RLIMS-P, Sparser, Wang; PMID 27363897, 29172953]
- Mylk (Myosin light chain kinase, smooth muscle) acts on [this gene product] [BioGRID, HPRD, Lit-BM-17, PhosphoPoint; PMID 12408982, 25241761]
- Nck1 (SH2/SH3 adapter protein Nck1) acts on [this gene product] [ELM, REACH; PMID 20971703, 23552693]
- Pak2 (Serine/threonine-protein kinase PAK 2) activates [this gene product] [InnateDB, Reactome, SPIKE, Wang; PMID 12453877, 18344974]
- Pkd1 (Polycystin-1) acts on [this gene product] [Adhesome, REACH, Sparser; PMID 17707375, 21680539]
- Ptk2 (Focal adhesion kinase 1) inhibits (majority of sources) or activates [this gene product] [Adhesome, REACH, RLIMS-P, SIGNOR, Sparser, Wang; PMID 17893324, 22952866]
- Akt1 (RAC-alpha serine/threonine-protein kinase) activates [this gene product] [PhosphoNetworks, RLIMS-P, Wang; PMID 25247763]
- Atm (Serine-protein kinase ATM) acts on [this gene product] [PhosphoSite, REACH, Sparser; PMID 30562756]
- Capn1 (Calpain-1 catalytic subunit) inhibits [this gene product] [Adhesome, Wang; PMID 9235918]
- Cdk1 (Cyclin-dependent kinase 1) acts on [this gene product] [HPRD, NetworKIN, PhosphoSite, iPTMnet, phosphoELM; PMID 17570479]
- Cdk5 (Cyclin-dependent kinase 5) activates [this gene product] [PhosphoNetworks, REACH, Wang; PMID 30570111]
- Cttnbp2nl (CTTNBP2 N-terminal-like protein) activates [this gene product] [SIGNOR; PMID 23015759]
- Dip2a activates [this gene product] [SIGNOR; PMID 31600191]
- Gsk3b (Glycogen synthase kinase-3 beta) activates [this gene product] [NetworKIN, PhosphoNetworks, Wang; PMID 17570479]
- Igf1r activates [this gene product] [NetworKIN, PhosphoNetworks, Wang; PMID 17570479]
- Met activates [this gene product] [HPRD, PhosphoNetworks, PhosphoPoint, SPIKE, Wang; PMID 11439336]
- Prkcd (Protein kinase C delta type) activates [this gene product] [PhosphoSite, SIGNOR, iPTMnet; PMID 26490115]
- Ptpn6 (Tyrosine-protein phosphatase non-receptor type 6) inhibits [this gene product] [SIGNOR; PMID 34088320]
- Rac2 activates [this gene product] [Adhesome, Wang; PMID 9683637]
- Signalling regulators without a cited paper, each activates [this gene product]: Agrn, Arhgef6, Aurkb, Cdc42, Csnk2a2, Dag1, Dmd, Fgf10, Git2, Grk2, Itga1, Itgb1, Jak2, Lama1, Lama2, Lama4, Lama5, Lamb1, Lamb2, Lamb3, Lamc1, Lamc2, Lamc3, Map3k7, Map4k5, Pak5, Pak6, Pdpk1, Prkcz, Ptn, Ret, Stk24, Tgfbr2, Thpo, Tnni3k [Wang]; Bmpr1b, Bmx, Cdk4, Cdk7, Cdkl3, Csk, Csnk1a1, Ddr2, Fgfr2, Fgfr4, Fgr, Lck, Map2k4, Pak4, Pim1, Prkaca, Prkca, Prkch, Rps6ka2, Rps6kb1, Stk38, Stk38l, Styk1, Wee1, Yes1, Zap70 [PhosphoNetworks, Wang]; Ncoa1 [KEGG]
- Signalling regulators without a cited paper, each inhibits [this gene product]: Capn2 [Wang]
- Signalling regulators without a cited paper, each acts on [this gene product]: Chek1, Prkci [PhosphoSite, iPTMnet]; Ephb2 [PhosphoPoint]; Prkaa1, Prkd2 [PhosphoSite]
- Phosphorylation at Thr24 by Csnk2a1 [PhosphoSite, Sparser; PMID 30610108, 31936446]
- Phosphorylation at Ser113 by Pak1 [PhosphoSite, REACH, RLIMS-P, Reactome, Sparser; PMID 24859002, 27135389, 29172953]; Pak3 [KEA, PhosphoSite, REACH, Reactome, Sparser; PMID 16854367, 26490115, 29152154]; Atm [PhosphoSite, REACH, Sparser; PMID 30562756]
- Phosphorylation at Ser150 by Pak3 [KEA, PhosphoSite; PMID 16854367]
- Phosphorylation at Ser261 by Prkci [PhosphoSite]
- Phosphorylation at Ser282 by Pak3 [KEA, PhosphoSite; PMID 16854367]
- Phosphorylation at Ser298 by Prkd1 [PhosphoSite, REACH, RLIMS-P, SIGNOR, Sparser; PMID 19038333, 20363754, 21680539, 29152154, 31727638]; Prkd3 [PhosphoSite]; Chek1 [PhosphoSite]; Prkd2 [PhosphoSite]
- Phosphorylation at Tyr334 by Src [HPRD, PhosphoSite, phosphoELM]
- Phosphorylation at Ser348 by Prkd1 [PhosphoSite, REACH, SIGNOR, Sparser; PMID 19038333, 21680539]
- Phosphorylation at Thr401 by Prkaa1 [PhosphoSite]
- Phosphorylation at Ser405 by Mapk3 [HPRD, KEA, PhosphoNetworks, PhosphoSite, SIGNOR, phosphoELM; PMID 10537323, 15144186, 17081983, 18088087, 20444238, 21079800]; Pak1 [HPRD, PhosphoSite, REACH, SIGNOR, Sparser, phosphoELM; PMID 20444238, 21079800, 26490115, 29152154]; Map2k1 [KEA; PMID 10537323, 15144186, 15302935, 17081983]; Mapk1 [HPRD, KEA, PhosphoNetworks, PhosphoSite, SIGNOR, phosphoELM; PMID 17570479, 20444238, 21079800]; Pak1 [SIGNOR; PMID 20444238, 21079800]; Prkcd [PhosphoSite, SIGNOR; PMID 26490115]; Cdk1 [HPRD, KEA, PhosphoSite, phosphoELM; PMID 17570479]; Cdk2 [HPRD, PhosphoSite, phosphoELM]
- Phosphorylation at Ser418 by Mapk3 [HPRD, KEA, PhosphoNetworks, PhosphoSite, SIGNOR, phosphoELM; PMID 10537323, 16964243, 17081983, 18088087, 20444238, 21079800]; Pak1 [HPRD, PhosphoSite, REACH, RLIMS-P, SIGNOR, Sparser, phosphoELM; PMID 20444238, 21079800, 26490115, 29152154]; Map2k1 [KEA; PMID 10537323, 15302935, 17081983]; Pak1 [SIGNOR; PMID 20444238, 21079800]; Mapk1 [HPRD, PhosphoNetworks, PhosphoSite, SIGNOR, phosphoELM; PMID 20444238, 21079800]; Prkcd [SIGNOR; PMID 26490115]
- Dephosphorylation at Tyr421 by Ptpn1 [SIGNOR; PMID 27824079]; Ptpn6 [SIGNOR; PMID 34088320]
- Phosphorylation at Tyr421 by Src [HPRD, KEA, PhosphoSite, REACH, RLIMS-P, SIGNOR, Sparser, dbPTM, phosphoELM; PMID 10921917, 16497976, 17016520, 17287340, 17389395, 18088087, 18491316, 18669648, 18707149, 19413330, 20068231, 9748248, 12522270, 15169891, 15592455, 17570479, 16162656, 17292556, 19273217, 19419567, 22761768, 22823952, 22952866, 24465712, 24675741, 25077552, 25682866, 26142315, 27009365, 27603901, 27758765, 28522963, 29172953, 29515177, 32498343, 19534553, 19690332]; Fer [HPRD, KEA, NCI-PID, PhosphoSite, Sparser, phosphoELM; PMID 10921917, 16497976, 17016520, 17287340, 17389395, 18088087, 18491316, 18669648, 18707149, 19413330, 20068231, 9748248, 12522270, 15169891, 15592455, 16176974, 29172953]; Syk [PhosphoSite, REACH, Sparser; PMID 27758765, 28306714]; Ptk2 [PhosphoSite, REACH, RLIMS-P, SIGNOR, Sparser; PMID 22952866]; Ptk2b [PhosphoSite, REACH, SIGNOR, Sparser; PMID 29133485]; Fyn [PhosphoNetworks, PhosphoSite, Sparser; PMID 29172953]; Yes1 [PhosphoNetworks, PhosphoSite]
- Phosphorylation at Tyr433 by Src [HPRD, KEA, PhosphoSite, phosphoELM; PMID 9748248]
- Dephosphorylation at Tyr442 by Ptpn1 [SIGNOR; PMID 18387954]
- Phosphorylation at Tyr442 by Fgfr1 [HPRD, KEA, PhosphoNetworks, PhosphoSite, SIGNOR, phosphoELM; PMID 12601080, 15592455, 15951569]; Src [KEA, SIGNOR; PMID 17570479, 12601080]; Ptpn1 [SIGNOR; PMID 18387954]; Fyn [PhosphoSite, RLIMS-P; PMID 27363897]
- Dephosphorylation at Tyr466 by Ptprg [SIGNOR; PMID 25624455]
- Phosphorylation at Tyr466 by Src [BEL-Large-Corpus, HPRD, KEA, PhosphoSite, REACH, SIGNOR, Sparser, phosphoELM; PMID 9748248, 10921917, 15169891, 17570479, 12601080, 17292556, 19273217, 22761768, 22823952, 22952866, 24465712, 25077552, 27009365, 28522963, 28769876, 29172953, 29515177, 32498343]; Fer [KEA, PhosphoSite, Sparser; PMID 10921917, 15169891, 29172953]; Ptk2 [PhosphoSite, REACH, SIGNOR, Sparser; PMID 22952866]; Ptk2b [PhosphoSite, SIGNOR, Sparser; PMID 29133485]; Fyn [PhosphoSite, Sparser; PMID 29172953]; Abl1 [PhosphoSite]; Yes1 [PhosphoSite]; Lyn [PhosphoSite]
- Phosphorylation at Tyr475 by Src [PhosphoSite]
- Phosphorylation at Tyr482 by Src [BEL-Large-Corpus, HPRD, KEA, PhosphoSite, REACH, SIGNOR, Sparser, phosphoELM; PMID 9748248, 17570479, 12601080, 17292556, 19273217, 22761768, 22823952, 22952866, 24465712, 28522963, 32498343]; Ptk2 [PhosphoSite, REACH, SIGNOR, Sparser; PMID 22952866]; Ptk2b [PhosphoSite, SIGNOR, Sparser; PMID 29133485]; Abl1 [PhosphoSite, RLIMS-P, SIGNOR; PMID 20861316]; Fer [PhosphoSite]; Fyn [PhosphoSite]
- Phosphorylation at Tyr499 by Src [KEA; PMID 10921917, 15169891, 17570479]; Fer [KEA; PMID 10921917, 15169891]
- Binding partners, no direction known: Ankzf1 [HPRD, SPIKE; PMID 16169070, 17145710]; Asap1 [Adhesome, DOMINO, HINT, IntAct, LMPID, Lit-BM-17, SPIKE, Wang; PMID 16636290, 15719014, 17255943, 12672817, 17893324]; Chd3 [HPRD, SPIKE; PMID 16169070]; Crk [Adhesome, Wang; PMID 15263018]; Ctnnd1 [HINT, HPRD; PMID 12835311, 17576929]; [this gene product] [HINT, HPRD; PMID 16636290, 11018051, 12408982]; Dnm1 [CA1, Cui2007, HPRD, Wang; PMID 7680654, 12419186]; Dnm2 [Adhesome, DOMINO, HPRD, IntAct, Lit-BM-17, Wang; PMID 11018064, 12419186, 16474900, 16636290]; Egfr [HINT, IntAct, Lit-BM-17; PMID 24658140, 25402006, 31980649, 24797263]; Grb2 [Adhesome, HINT, HPRD, SPIKE; PMID 11439336, 19380743, 12577067, 21706016, 16189514]; Hax1 [Adhesome, HPRD; PMID 15159385]; Kcna2 [HINT, HPRD, Lit-BM-17; PMID 12151401, 17959782]; Sdc3 [HPRD, SPIKE, Wang; PMID 9553134, 16189514]; Shank1 [CA1, Cui2007, Wang; PMID 10433268]; Shank2 [HPRD, Lit-BM-17; PMID 9742101]; Sprr2a1 [Lit-BM-17, SPIKE; PMID 18155796]; Sprr2b [Lit-BM-17, SPIKE; PMID 18155796]; Sprr2d [Lit-BM-17, SPIKE; PMID 18155796]; Sprr2e [Lit-BM-17, SPIKE; PMID 18155796]; Sprr2f [Lit-BM-17, SPIKE; PMID 18155796]; Sprr2g [Lit-BM-17, SPIKE; PMID 18155796]; Sprr2h [Lit-BM-17, SPIKE; PMID 18155796]; Sprr2i [Lit-BM-17, SPIKE; PMID 18155796]; Sprr2k [Lit-BM-17, SPIKE; PMID 18155796]; Svil [Adhesome, HPRD; PMID 19109420]; Wipf1 [HPRD, Lit-BM-17, SPIKE; PMID 12620186, 17145710]

Target: Cttn
Identifier: Q60598
Protein name: Src substrate cortactin